# Protein modification > glycosylation > C-linked glycosylation

Organism: Vaccinium macrocarpon
Source: MapMan bin assignment (PLAZA 5.0)

Protein modification > glycosylation > C-linked glycosylation > C-glucosyltransferase (CGT) (1):
- vmacro05669

Identifier: 18.1.3
Parent bin: Protein modification > glycosylation
Child terms with annotated genes: Protein modification > glycosylation > C-linked glycosylation > C-glucosyltransferase (CGT) (1)
